phosphatidylcholine biosynthesis IV

Organism: Elaeis guineensis
Source: OilpalmCyc enzyme list, placed on PMN pathways by enzyme name (computationally predicted pathway/genome database)

Reaction steps:
1. S-adenosyl-L-methionine + O-phosphoethanolamine => H+ + S-adenosyl-L-homocysteine + N-methylethanolamine phosphate (EC 2.1.1.103; 2.1.1.103-RXN)
   enzyme: phosphoethanolamine N-methyltransferase, encoded by p5.00_sc00008_p0012, p5.00_sc00008_p0016, p5.00_sc00284_p0005, p5.00_sc00356_p0018, p5.00_sc00004_p0024
2. S-adenosyl-L-methionine + N-methylethanolamine phosphate => H+ + N-dimethylethanolamine phosphate + S-adenosyl-L-homocysteine (EC 2.1.1.103; RXN-5642)
   no enzyme is linked to this step in the database
3. H+ + N-dimethylethanolamine phosphate + CTP => CDP-N-dimethylethanolamine + diphosphate (EC 2.7.7; RXN4FS-3)
   no enzyme is linked to this step in the database
4. CDP-N-dimethylethanolamine + a 1,2-diacyl-sn-glycerol => a phosphatidyl-N-dimethylethanolamine + CMP + H+ (EC 2.7.8; RXN4FS-4)
   no enzyme is linked to this step in the database
5. S-adenosyl-L-methionine + a phosphatidyl-N-dimethylethanolamine => a phosphatidylcholine + S-adenosyl-L-homocysteine + H+ (EC 2.1.1.71; RXN4FS-2)
   no enzyme is linked to this step in the database

Genes (5): p5.00_sc00008_p0012, p5.00_sc00008_p0016, p5.00_sc00284_p0005, p5.00_sc00356_p0018, p5.00_sc00004_p0024

Identifier: PWY4FS-4
Pathway class: Phosphatidylcholine Biosynthesis
Evidence in the reference record: experimental
References: PMID 7998981, 16666464, 16666397

Summary (from the reference record of this pathway):
Phosphatidylcholine is one of the major constituents of membrane phospholipids (see superpathway of phospholipid biosynthesis II (plants)). The phosphatidylcholine biosynthetic pathways vary among different organisms. There are at least four alternative routes have been reported in plants. Two additional routes were reported in animals[PMID 438165] and bacteria[PMID 10858449]. 1) The Kennedy pathway (phosphatidylcholine biosynthesis I) depends on choline kinase and on the availability of choline. 2) The second pathway (phosphatidylcholine biosynthesis II) depends on three consecutive N-methylation steps that are carried out on phospho-bases, phosphoethanolamine, phospho-N-methylethanolamine, and phospho-N-dimethylethanolamine. 3) The third pathway (phosphatidylcholine biosynthesis IV) depends on an initial N-methylation with phospho-base phosphoethanolamine, and followed by two downstream N-methylations on phosphatidyl-bases, phosphatidyl-N-methylethanolamine and phosphatidyl-N-dimethylethanolamine. In plants, phosphatidyl-N-methylethanolamine is believed to be derived from CDP-methylethanolamine, whereas in animals, it is a direct methylation product from phosphatidylethanolamine[PMID 438165]. 4) The forth pathway (depicted here) depends on two N-methylations with phospho-base phosphoethanolamine and phospho-N-methylethanolamine, followed by a downstream N-methylation on phosphatidyl-base phosphatidyl-N-dimethylethanolamine. Radio tracer experiments with crude cell extracts suggested such a pathway in carrot[PMID 16666464] and in olive[PMID 7998981].
